Reactions with no subsystem in unclassified Clostridiales 5 (metagenomic species pangenome msp_0759) (part 1 of 2)
Subsystem of Gut microbiome atlas model msp_0759, a genome-scale metabolic model of unclassified Clostridiales 5 (metagenomic species pangenome msp_0759). It holds 323 reactions.

reaction | equation | compartment | EC | gene rule | PMID
CoA:NAD+ oxidoreductase | NADH + H+ + CoA-disulfide → NAD + 2 CoA | cytosol | 1.8.1.14 | - | -
Triphosphate phosphohydrolase | Phosphate + PPi → H2O + Triphosphate | cytosol | 3.6.1.25, 3.6.1.1 | - | -
ATP:polyphosphate phosphotransferase | ADP + H+ + Triphosphate → ATP + PPi | cytosol | 2.7.4.1 | - | -
Adenosine 3',5'-bisphosphate 3'(2')-phosphohydrolase | H2O + Adenosine 3-5-bisphosphate → Phosphate + AMP + H+ | cytosol | 3.1.3.7 | - | -
S-Adenosyl-L-homocysteine aminohydrolase | NH3 + S-Inosyl-L-homocysteine → H2O + S-Adenosyl-homocysteine + H+ | cytosol | 3.5.4.28 | - | -
S-Adenosyl-L-methionine:uroporphyrin-III C-methyltransferase | 2 S-Adenosyl-L-methionine + 2 H+ + Uroporphyrin III ⇌ 2 S-Adenosyl-homocysteine + Sirohydrochlorin | cytosol | 2.1.1.107 | - | -
uroporphyrinogen methyltransferase | 2 S-Adenosyl-L-methionine + UroporphyrinogenIII ⇌ 2 S-Adenosyl-homocysteine + 4 H+ + Sirohydrochlorin | cytosol | 2.1.1.107 | - | -
sirohydrochlorin ferrochelatase | Fe2+ + Sirohydrochlorin ⇌ 2 H+ + Siroheme | cytosol | - | - | -
Biomass_Bacteria | 54.613 H2O + 59.98 ATP + 0.001787 NAD + 4.5e-05 NADH + 0.000335 NADPH + 0.000112 NADP + 0.000168 CoA + 0.01128 NH3 + 0.000223 FAD + 0.000223 Pyridoxal phosphate + 0.000223 S-Adenosyl-L-methionine + 0.000279 Acetyl-CoA + 0.2557 L-Glutamate + 0.000223 Heme + 0.003008 Mn2+ + 0.5953 Glycine + 0.003008 Zn2+ + 0.4991 L-Alanine + 0.2091 GTP + 0.3334 L-Lysine + 0.2342 L-Aspartate + 0.000223 GSH + 0.00376 Sulfate + 0.2874 L-Arginine + 0.1298 CTP + 0.2557 L-Glutamine + 0.2097 L-Serine + 0.000223 TPP + 0.003008 Cu2+ + 0.1493 L-Methionine + 0.1401 UTP + 0.004512 Ca2+ + 0.05523 L-Tryptophan + 0.18 L-Phenylalanine + 0.134 L-Tyrosine + 3.1e-05 Malonyl-CoA + 9.8e-05 Succinyl-CoA + 0.08899 L-Cysteine + 0.000223 Tetrahydrofolate + 0.004512 Cl- + 0.4378 L-Leucine + 0.02481 dATP + 0.03327 Putrescine + 0.0921 L-Histidine + 0.000223 5-10-Methylenetetrahydrofolate + 0.2148 L-Proline + 0.2342 L-Asparagine + 0.003008 Co2+ + 0.4119 L-Valine + 0.2465 L-Threonine + 0.000223 10-Formyltetrahydrofolate + 0.000223 Chorismate + 0.000223 Riboflavin + 0.02561 dGTP + 0.007519 Mg + 0.006744 Spermidine + 0.2823 L-Isoleucine + 0.000223 5-Methyltetrahydrofolate + 0.02561 dCTP + 0.02481 TTP + 0.000223 Siroheme + 5.5e-05 Bactoprenyl diphosphate + 0.006767 Fe2+ + 0.006767 fe3 + 0.001345 two linked disacharide tripeptide murein units (uncrosslinked, middle of chain) + 0.000605 two disacharide linked murein units, tripeptide crosslinked tetrapeptide (A2pm->D-ala) (middle of chain) + 0.005381 two linked disacharide tetrapeptide murein units (uncrosslinked, middle of chain) + 0.005448 two disacharide linked murein units, tetrapeptide corsslinked tetrapeptide (A2pm->D-ala) (middle of chain) + 0.000673 three disacharide linked murein units (tetrapeptide crosslinked tetrapeptide (A2pm->D-ala) & tetrapeptide corsslinked tetrapeptide (A2pm->D-ala)) (middle of chain) → 59.81 ADP + 58.8062 Phosphate + 0.7498 PPi + 59.81 H+ + Biomass | cytosol | - | - | -
Glycerophosphodiester glycerophosphohydrolase | H2O + Glycerophosphodiester → Alcohol + Glycerol-3-phosphate | cytosol | 3.1.4.46 | - | -
G3POA_BS | Glycerol-3-phosphate + 0.1 Palmitoyl-CoA + 0.03 strcoa + 0.03 Myristoyl-CoA + 0.07 fa11coa + 0.17 fa12coa + 0.01 fa1coa + 0.2 fa3coa + 0.34 fa4coa + 0.05 fa6coa ⇌ CoA + 0.01 1ag3p_BS | cytosol | 2.3.1.15 | - | -
glycerol-3-phosphate O-acyltransferase | Glycerol-3-phosphate + 0.1 Palmitoyl-CoA + 0.03 strcoa + 0.03 Myristoyl-CoA + 0.07 Iso-C17:0 CoA + 0.17 Anteiso-C17:0 CoA + 0.01 Iso-C14:0 CoA + 0.2 Iso-C15:0 CoA + 0.34 Anteiso-C15:0 CoA + 0.05 Iso-C16:0 CoA ⇌ CoA + 0.01 1ag3p_BS | cytosol | 2.3.1.15 | - | -
glycerol-3-phosphate acyltransferase (C12:0) | Glycerol-3-phosphate + Dodecanoyl-ACP → ACP + 1-dodecanoyl-sn-glycerol 3-phosphate | cytosol | 2.3.1.15 | - | -
tetradecanoyl-ACP:[acyl-carrier-protein] transferase | CoA + Myristoyl-ACP ⇌ Myristoyl-CoA + ACP | cytosol | 2.3.1.1 | - | -
myristoyl-glycerol-3-phosphate O-acyltransferase | Glycerol-3-phosphate + Myristoyl-CoA → CoA + 1-tetradecanoyl-sn-glycerol 3-phosphate | cytosol | 2.3.1.15 | - | -
1-tetradecanoyl-sn-glycerol 3-phosphate O-acyltransferase (n-C14:0) | Myristoyl-ACP + 1-tetradecanoyl-sn-glycerol 3-phosphate → ACP + 1,2-ditetradecanoyl-sn-glycerol 3-phosphate | cytosol | 2.3.1.51 | - | -
1-tetradec-7-enoyl-sn-glycerol 3-phosphate O-acyltransferase (n-C14:1) | Tetradecenoyl-ACP + 1-tetradec-7-enoyl-sn-glycerol 3-phosphate ⇌ ACP + 1,2-ditetradec-7-enoyl-sn-glycerol 3-phosphate | cytosol | 2.3.1.51 | - | -
1-octadec-7-enoyl-sn-glycerol 3-phosphate O-acyltransferase (n-C18:1) | Octadecenoyl-ACP + 1-octadec-11-enoyl-sn-glycerol 3-phosphate ⇌ ACP + 1,2-dioctadec-11-enoyl-sn-glycerol 3-phosphate | cytosol | 2.3.1.51 | - | -
glycerol-3-phosphate acyltransferase (C14:1) | Glycerol-3-phosphate + Tetradecenoyl-ACP ⇌ ACP + 1-tetradec-7-enoyl-sn-glycerol 3-phosphate | cytosol | 2.3.1.15 | - | -
glycerol-3-phosphate acyltransferase (C18:1) | Glycerol-3-phosphate + Octadecenoyl-ACP ⇌ ACP + 1-octadec-11-enoyl-sn-glycerol 3-phosphate | cytosol | 2.3.1.15 | - | -
Lysophospholipase L1 (2-acylglycerophosphotidate, n-C18:1) (periplasm) | H2O + 1-octadec-11-enoyl-sn-glycerol 3-phosphate → H+ + Glycerol-3-phosphate + octadecenoate | cytosol | 3.1.1.5 | - | -
glycerol-3-phosphate acyltransferase (C14:0) | Glycerol-3-phosphate + Myristoyl-ACP → ACP + 1-tetradecanoyl-sn-glycerol 3-phosphate | cytosol | 2.3.1.15 | - | -
Lysophospholipase L1 (2-acylglycerophosphotidate, n-C14:0) (periplasm) | H2O + 1-tetradecanoyl-sn-glycerol 3-phosphate → H+ + Glycerol-3-phosphate + Myristic acid | cytosol | 3.1.1.5 | - | -
glycerol-3-phosphate acyltransferase (C16:0) | Glycerol-3-phosphate + Palmitoyl-ACP → ACP + 1-hexadecanoyl-sn-glycerol 3-phosphate | cytosol | 2.3.1.15 | - | -
1-hexadecanoyl-sn-glycerol 3-phosphate O-acyltransferase (n-C16:0) | Palmitoyl-ACP + 1-hexadecanoyl-sn-glycerol 3-phosphate → ACP + 1,2-dihexadecanoyl-sn-glycerol 3-phosphate | cytosol | 2.3.1.51 | - | -
CDP-diacylglycerol synthetase (n-C16:0) | CTP + 1,2-dihexadecanoyl-sn-glycerol 3-phosphate ⇌ PPi + CDP-1,2-dihexadecanoylglycerol | cytosol | 2.7.7.41 | - | -
Phosphatidylglycerol synthase (n-C16:0) | Glycerol-3-phosphate + CDP-1,2-dihexadecanoylglycerol → CMP + Phosphatidylglycerophosphate dihexadecanoyl | cytosol | 2.7.8.5 | - | -
Lysophospholipase L1 (2-acylglycerophosphotidate, n-C16:0) (periplasm) | H2O + 1-hexadecanoyl-sn-glycerol 3-phosphate → H+ + Glycerol-3-phosphate + Palmitate | cytosol | 3.1.1.5 | - | -
glycerol-3-phosphate acyltransferase (C16:1) | Glycerol-3-phosphate + Hexadecenoyl-ACP → ACP + 1-hexadec-9-enoyl-sn-glycerol 3-phosphate | cytosol | 2.3.1.15 | - | -
1-hexadec-7-enoyl-sn-glycerol 3-phosphate O-acyltransferase (n-C16:1) | Hexadecenoyl-ACP + 1-hexadec-9-enoyl-sn-glycerol 3-phosphate → ACP + 1,2-dihexadec-9-enoyl-sn-glycerol 3-phosphate | cytosol | 2.3.1.51 | - | -
CDP-diacylglycerol synthetase (n-C16:1) | CTP + 1,2-dihexadec-9-enoyl-sn-glycerol 3-phosphate ⇌ PPi + CDP-1,2-dihexadec-9-enoylglycerol | cytosol | 2.7.7.41 | - | -
Phosphatidylglycerol synthase (n-C16:1) | Glycerol-3-phosphate + CDP-1,2-dihexadec-9-enoylglycerol ⇌ CMP + Phosphatidylglycerophosphate dihexadec-9-enoyl | cytosol | 2.7.8.5 | - | -
Lysophospholipase L1 (2-acylglycerophosphotidate, n-C16:1) (periplasm) | H2O + 1-hexadec-9-enoyl-sn-glycerol 3-phosphate → H+ + Glycerol-3-phosphate + hexadecenoate | cytosol | 3.1.1.5 | - | -
glycerol-3-phosphate acyltransferase (C18:0) | Glycerol-3-phosphate + Octadecanoyl-ACP → ACP + 1-octadecanoyl-sn-glycerol 3-phosphate | cytosol | 2.3.1.15 | - | -
1-octadecanoyl-sn-glycerol 3-phosphate O-acyltransferase (n-C18:0) | Octadecanoyl-ACP + 1-octadecanoyl-sn-glycerol 3-phosphate → ACP + 1,2-dioctadecanoyl-sn-glycerol 3-phosphate | cytosol | 2.3.1.51 | - | -
CDP-diacylglycerol synthetase (n-C18:0) | CTP + 1,2-dioctadecanoyl-sn-glycerol 3-phosphate ⇌ PPi + CDP-1,2-dioctadecanoylglycerol | cytosol | 2.7.7.41 | - | -
Phosphatidylglycerol synthase (n-C18:0) | Glycerol-3-phosphate + CDP-1,2-dioctadecanoylglycerol ⇌ CMP + Phosphatidylglycerophosphate dioctadecanoyl | cytosol | 2.7.8.5 | - | -
Lysophospholipase L1 (2-acylglycerophosphotidate, n-C18:0) (periplasm) | H2O + 1-octadecanoyl-sn-glycerol 3-phosphate → H+ + Glycerol-3-phosphate + ocdca | cytosol | 3.1.1.5 | - | -
Phosphatidylglycerol synthase (n-C12:0) | Glycerol-3-phosphate + CDP-1,2-didodecanoylglycerol ⇌ CMP + Phosphatidylglycerophosphate didodecanoyl | cytosol | 2.7.8.5 | - | -
Phosphatidylglycerol synthase (n-C14:0) | Glycerol-3-phosphate + CDP-1,2-ditetradecanoylglycerol ⇌ CMP + Phosphatidylglycerophosphate ditetradecanoyl | cytosol | 2.7.8.5 | - | -
Phosphatidylglycerol synthase (n-C14:1) | Glycerol-3-phosphate + CDP-1,2-ditetradec-7-enoylglycerol ⇌ CMP + Phosphatidylglycerophosphate ditetradec-7-enoyl | cytosol | 2.7.8.5 | - | -
Phosphatidylglycerol synthase (n-C18:1) | Glycerol-3-phosphate + CDP-1,2-dioctadec-11-enoylglycerol ⇌ CMP + Phosphatidylglycerophosphate dioctadec-11-enoyl | cytosol | 2.7.8.5 | - | -
palmitoyl-glycerol-3-phosphate O-acyltransferase | Glycerol-3-phosphate + Palmitoyl-CoA → CoA + 1-hexadecanoyl-sn-glycerol 3-phosphate | cytosol | 2.3.1.15 | - | -
palmitoyl-1-acylglycerol-3-phosphate O-acyltransferase | Palmitoyl-CoA + 1-hexadecanoyl-sn-glycerol 3-phosphate → CoA + 1,2-dihexadecanoyl-sn-glycerol 3-phosphate | cytosol | 2.3.1.51 | - | -
isoheptadecanoyl-glycerol-3-phosphate O-acyltransferase | Glycerol-3-phosphate + fa11coa → CoA + 1-isoheptadecanoyl-sn-glycerol 3-phosphate | cytosol | 2.3.1.15 | - | -
isoheptadecanoyl-1-acylglycerol-3-phosphate O-acyltransferase | fa11coa + 1-isoheptadecanoyl-sn-glycerol 3-phosphate → CoA + 1,2-diisoheptadecanoyl-sn-glycerol 3-phosphate | cytosol | 2.3.1.51 | - | -
isoheptadecanoyl-phosphatidate cytidylyltransferase | CTP + 1,2-diisoheptadecanoyl-sn-glycerol 3-phosphate ⇌ PPi + CDP-1,2-diisoheptadecanoylglycerol | cytosol | 2.7.7.41 | - | -
isoheptadecanoyl-CDPdiacylglycerol:sn-glycerol-3-phosphate 3-phosphatidyltransferase | Glycerol-3-phosphate + CDP-1,2-diisoheptadecanoylglycerol → CMP + Diisoheptadecanoylphosphatidylglycerophosphate | cytosol | 2.7.8.5 | - | -
anteisoheptadecanoyl-glycerol-3-phosphate O-acyltransferase | Glycerol-3-phosphate + fa12coa → CoA + 1-anteisoheptadecanoyl-sn-glycerol 3-phosphate | cytosol | 2.3.1.15 | - | -
anteisoheptadecanoyl-1-acylglycerol-3-phosphate O-acyltransferase | fa12coa + 1-anteisoheptadecanoyl-sn-glycerol 3-phosphate → CoA + 1,2-dianteisoheptadecanoyl-sn-glycerol 3-phosphate | cytosol | 2.3.1.51 | - | -
anteisoheptadecanoyl-phosphatidate cytidylyltransferase | CTP + 1,2-dianteisoheptadecanoyl-sn-glycerol 3-phosphate ⇌ PPi + CDP-1,2-dianteisoheptadecanoylglycerol | cytosol | 2.7.7.41 | - | -
anteisoheptadecanoyl-CDPdiacylglycerol:sn-glycerol-3-phosphate 3-phosphatidyltransferase | Glycerol-3-phosphate + CDP-1,2-dianteisoheptadecanoylglycerol → CMP + Dianteisoheptadecanoylphosphatidylglycerophosphate | cytosol | 2.7.8.5 | - | -
isotetradecanoyl-glycerol-3-phosphate O-acyltransferase | Glycerol-3-phosphate + fa1coa → CoA + 1-isotetradecanoyl-sn-glycerol 3-phosphate | cytosol | 2.3.1.15 | - | -
isotetradecanoyl-1-acylglycerol-3-phosphate O-acyltransferase | fa1coa + 1-isotetradecanoyl-sn-glycerol 3-phosphate → CoA + 1,2-diisotetradecanoyl-sn-glycerol 3-phosphate | cytosol | 2.3.1.51 | - | -
isotetradecanoyl-phosphatidate cytidylyltransferase | CTP + 1,2-diisotetradecanoyl-sn-glycerol 3-phosphate ⇌ PPi + CDP-1,2-diisotetradecanoylglycerol | cytosol | 2.7.7.41 | - | -
isotetradecanoyl-CDPdiacylglycerol:sn-glycerol-3-phosphate 3-phosphatidyltransferase | Glycerol-3-phosphate + CDP-1,2-diisotetradecanoylglycerol → CMP + Diisotetradecanoylphosphatidylglycerophosphate | cytosol | 2.7.8.5 | - | -
isopentadecanoyl-glycerol-3-phosphate O-acyltransferase | Glycerol-3-phosphate + fa3coa → CoA + 1-isopentadecanoyl-sn-glycerol 3-phosphate | cytosol | 2.3.1.15 | - | -
isopentadecanoyl-1-acylglycerol-3-phosphate O-acyltransferase | fa3coa + 1-isopentadecanoyl-sn-glycerol 3-phosphate → CoA + 1,2-diisopentadecanoyl-sn-glycerol 3-phosphate | cytosol | 2.3.1.51 | - | -
isopentadecanoyl-phosphatidate cytidylyltransferase | CTP + 1,2-diisopentadecanoyl-sn-glycerol 3-phosphate ⇌ PPi + CDP-1,2-diisopentadecanoylglycerol | cytosol | 2.7.7.41 | - | -
isopentadecanoyl-CDPdiacylglycerol:sn-glycerol-3-phosphate 3-phosphatidyltransferase | Glycerol-3-phosphate + CDP-1,2-diisopentadecanoylglycerol → CMP + Diisopentadecanoylphosphatidylglycerophosphate | cytosol | 2.7.8.5 | - | -
anteisopentadecanoyl-glycerol-3-phosphate O-acyltransferase | Glycerol-3-phosphate + fa4coa → CoA + 1-anteisopentadecanoyl-sn-glycerol 3-phosphate | cytosol | 2.3.1.15 | - | -
anteisopentadecanoyl-1-acylglycerol-3-phosphate O-acyltransferase | fa4coa + 1-anteisopentadecanoyl-sn-glycerol 3-phosphate → CoA + 1,2-dianteisopentadecanoyl-sn-glycerol 3-phosphate | cytosol | 2.3.1.51 | - | -
anteisopentadecanoyl-phosphatidate cytidylyltransferase | CTP + 1,2-dianteisopentadecanoyl-sn-glycerol 3-phosphate ⇌ PPi + CDP-1,2-dianteisopentadecanoylglycerol | cytosol | 2.7.7.41 | - | -
anteisopentadecanoyl-CDPdiacylglycerol:sn-glycerol-3-phosphate 3-phosphatidyltransferase | Glycerol-3-phosphate + CDP-1,2-dianteisopentadecanoylglycerol → CMP + Dianteisopentadecanoylphosphatidylglycerophosphate | cytosol | 2.7.8.5 | - | -
isohexadecanoyl-glycerol-3-phosphate O-acyltransferase | Glycerol-3-phosphate + fa6coa → CoA + 1-isohexadecanoyl-sn-glycerol 3-phosphate | cytosol | 2.3.1.15 | - | -
isohexadecanoyl-1-acylglycerol-3-phosphate O-acyltransferase | fa6coa + 1-isohexadecanoyl-sn-glycerol 3-phosphate → CoA + 1,2-diisohexadecanoyl-sn-glycerol 3-phosphate | cytosol | 2.3.1.51 | - | -
isohexadecanoyl-phosphatidate cytidylyltransferase | CTP + 1,2-diisohexadecanoyl-sn-glycerol 3-phosphate ⇌ PPi + CDP-1,2-diisohexadecanoylglycerol | cytosol | 2.7.7.41 | - | -
isohexadecanoyl-CDPdiacylglycerol:sn-glycerol-3-phosphate 3-phosphatidyltransferase | Glycerol-3-phosphate + CDP-1,2-diisohexadecanoylglycerol → CMP + Diisohexadecanoylphosphatidylglycerophosphate | cytosol | 2.7.8.5 | - | -
stearoyl-1-acylglycerol-3-phosphate O-acyltransferase | strcoa + 1-octadecanoyl-sn-glycerol 3-phosphate → CoA + 1,2-dioctadecanoyl-sn-glycerol 3-phosphate | cytosol | 2.3.1.51 | - | -
myristoyl-1-acylglycerol-3-phosphate O-acyltransferase | Myristoyl-CoA + 1-tetradecanoyl-sn-glycerol 3-phosphate → CoA + 1,2-ditetradecanoyl-sn-glycerol 3-phosphate | cytosol | 2.3.1.51 | - | -
CDP-diacylglycerol synthetase (n-C14:0) | CTP + 1,2-ditetradecanoyl-sn-glycerol 3-phosphate ⇌ PPi + CDP-1,2-ditetradecanoylglycerol | cytosol | 2.7.7.41 | - | -
Lysophospholipase L1 (2-acylglycerophosphotidate, n-C14:1) (periplasm) | H2O + 1-tetradec-7-enoyl-sn-glycerol 3-phosphate → H+ + Glycerol-3-phosphate + tetradecenoate | cytosol | 3.1.1.5 | - | -
CDP-diacylglycerol synthetase (n-C18:1) | CTP + 1,2-dioctadec-11-enoyl-sn-glycerol 3-phosphate ⇌ PPi + CDP-1,2-dioctadec-11-enoylglycerol | cytosol | 2.7.7.41 | - | -
CDP-diacylglycerol synthetase (n-C14:1) | CTP + 1,2-ditetradec-7-enoyl-sn-glycerol 3-phosphate ⇌ PPi + CDP-1,2-ditetradec-7-enoylglycerol | cytosol | 2.7.7.41 | - | -
1-tetradecanoyl-sn-glycerol 3-phosphate O-acyltransferase (n-C12:0) | Dodecanoyl-ACP + 1-dodecanoyl-sn-glycerol 3-phosphate → ACP + 1,2-didodecanoyl-sn-glycerol 3-phosphate | cytosol | 2.3.1.51 | - | -
CDP-diacylglycerol synthetase (n-C12:0) | CTP + 1,2-didodecanoyl-sn-glycerol 3-phosphate ⇌ PPi + CDP-1,2-didodecanoylglycerol | cytosol | 2.7.7.41 | - | -
Lysophospholipase L1 (2-acylglycerophosphotidate, n-C12:0) (periplasm) | H2O + 1-dodecanoyl-sn-glycerol 3-phosphate → H+ + Glycerol-3-phosphate + ddca | cytosol | 3.1.1.5 | - | -
Glycerone phosphate phosphohydrolase (alkaline optimum) | H2O + Glycerone-phosphate → Phosphate + H+ + Glycerone | cytosol | 3.1.3.1 | - | -
sn-Glycero-3-phospho-1-inositol glycerophosphohydrolase | H2O + sn-glycero-3-Phospho-1-inositol → Glycerol-3-phosphate + L-Inositol | cytosol | 3.1.4.44, 3.1.4.46 | - | -
Cystathionine L-homocysteine-lyase (deaminating) | H2O + Cystathionine ⇌ NH3 + Pyruvate + Homocysteine | cytosol | 4.4.1.8 | - | -
rxn05938 | CoA + Pyruvate + Oxidizedferredoxin → CO2 + Acetyl-CoA + H+ + Reducedferredoxin | cytosol | 1.2.7.1 | - | -
Acetyl-CoA:chloramphenicol O3-acetyltransferase | Acetyl-CoA + Chloramphenicol → CoA + Chloramphenicol 3-acetate | cytosol | 2.3.1.28 | - | -
Spermidine acetyltransferase (N8) | Acetyl-CoA + Spermidine → CoA + H+ + N8-Acetylspermidine | cytosol | 2.3.1.57 | - | -
Spermidine acetyltransferase (spermine) | 2 Acetyl-CoA + Spermine → 2 CoA + 2 H+ + N1,N12-Diacetylspermine | cytosol | 2.3.1.57 | - | -
Acetyl-CoA:histone acetyltransferase | Acetyl-CoA + Histone-L-lysine → CoA + Acetylhistone | cytosol | 2.3.1.48 | - | -
Hydrogen-sulfide:ferredoxin oxidoreductase | 7 H+ + Sulfite + 3 Reducedferredoxin → 3 H2O + H2S + 3 Oxidizedferredoxin | cytosol | 1.8.7.1 | - | -
Reduced ferredoxin:H+ oxidoreductase | 2 Oxidizedferredoxin + H2 → 2 H+ + 2 Reducedferredoxin | cytosol | 1.12.7.2 | - | -
Ferredoxin:NADP+ oxidoreductase | NADP + H+ + Reducedferredoxin ⇌ NADPH + Oxidizedferredoxin | cytosol | 1.18.1.2 | - | -
2-oxoglutarate synthase (rev) | CO2 + H+ + Succinyl-CoA + Reducedferredoxin ⇌ CoA + 2-Oxoglutarate + Oxidizedferredoxin | cytosol | 1.2.7.3 | - | -
4-Hydroxy-L-glutamate:2-oxoglutarate aminotransferase | 2-Oxoglutarate + 4-Hydroxy-L-glutamate ⇌ L-Glutamate + 4-Hydroxy-2-oxoglutarate | cytosol | 2.6.1.23, 2.6.1.1 | - | -
10-Formyltetrahydrofolate:L-glutamate ligase (ADP-forming) | ATP + L-Glutamate + 10-Formyltetrahydrofolate → ADP + Phosphate + H+ + 10-Formyl-THF-L-glutamate | cytosol | 6.3.2.12, 6.3.2.17 | - | -
10-Formyltetrahydrofolyl L-glutamate:L-glutamate gamma-ligase | ATP + L-Glutamate + 10-Formyl-THF-L-glutamate → ADP + Phosphate + H+ + 10-Formyl-THF-polyglutamate | cytosol | 6.3.2.17 | - | -
(5-Glutamyl)-peptide:amino-acid 5-glutamyltransferase | L-Glutamate + H+ + L-3-Cyanoalanine → H2O + CO2 + gamma-Glutamyl-3-aminopropiononitrile | cytosol | 2.3.2.2 | - | -
(5-Glutamyl)-peptide:amino-acid 5-glutamyltransferase | H2O + R-S-Glutathione ⇌ L-Glutamate + R-S-Alanylglycine | cytosol | 2.3.2.2 | - | -
rxn11732 | NADH + 2-Oxoglutarate + H+ → NAD + 2-Hydroxyglutarate | cytosol | 1.1.1.95 | - | -
2-oxobutanoate:ferredoxin 2-oxidoreductase (CoA-propionylating) | CoA + 2-Oxobutyrate + Oxidizedferredoxin ⇌ CO2 + H+ + Propionyl-CoA + Reducedferredoxin | cytosol | 1.2.7.1, 1.2.7.2 | - | -
3-(indol-3-yl)pyruvate:ferredoxin oxidoreductase | CO2 + H+ + S-2-(Indol-3-yl)acetyl-CoA + Reducedferredoxin → CoA + Indolepyruvate + Oxidizedferredoxin | cytosol | 1.2.7.8 | - | -
Ferredoxin:NAD oxidoreductase | NADH + Oxidizedferredoxin → NAD + H+ + Reducedferredoxin | cytosol | 1.18.1.3 | - | -
Hydrogen-sulfide:ferredoxin oxidoreductase | 3 H2O + Selenide + 6 Oxidizedferredoxin ⇌ 6 H+ + Selenite + 6 Reducedferredoxin | cytosol | 1.8.7.1 | - | -
AMP,sulfite:(acceptor) oxidoreductase | AMP + Cytochrome c3+ + Selenite → 2 H+ + Cytochrome c2+ + Adenylylselenate | cytosol | 1.8.99.2 | - | -
AMP,sulfite:(acceptor) oxidoreductase | 2 Cytochrome c2+ + Adenylylselenate → AMP + 2 Cytochrome c3+ + Selenite | cytosol | 1.8.99.2 | - | -
PDH2 | CoA + Pyruvate + FMN + H+ → CO2 + Acetyl-CoA + FMNH2 | cytosol | 1.2.7.1 | - | -
TMDSf | 5-10-Methylenetetrahydrofolate + dUMP + FMNH2 ⇌ FMN + Tetrahydrofolate + dTMP | cytosol | 2.1.1.45 | - | -
5,6,7,8-Tetrahydrofolate:NAD+ oxidoreductase | NAD + Tetrahydrofolate → NADH + 3 H+ + Folate | cytosol | 1.5.1.3 | - | -
5,6,7,8-Tetrahydrofolate:NADP+ oxidoreductase | NADP + Tetrahydrofolate → NADPH + 3 H+ + Folate | cytosol | 1.5.1.3 | - | -
Hypothetical enzyme | H2O + Pyruvate + Glyceraldehyde3-phosphate → Phosphate + CO2 + 1-Deoxy-D-xylulose | cytosol | - | - | -
thiazole synthesis from xylulose | L-Tyrosine + L-Cysteine + 1-Deoxy-D-xylulose → H2O + CO2 + NH3 + Pyruvate + 2 H+ + 4-Methyl-5--2-hydroxyethyl-thiazole + 4-Hydroxy-benzylalcohol | cytosol | - | - | -
rxn90004 | Pyruvate + dCTP ⇌ Phosphoenolpyruvate + dCDP | cytosol | 2.7.1.40 | - | -
CTP:pyruvate O2-phosphotransferase | Phosphoenolpyruvate + CDP → Pyruvate + CTP | cytosol | 2.7.1.40 | - | -
rxn90005 | Pyruvate + TTP ⇌ Phosphoenolpyruvate + dTDP | cytosol | 2.7.1.40 | - | -
UTP:pyruvate O2-phosphotransferase | UDP + Phosphoenolpyruvate → Pyruvate + UTP | cytosol | 2.7.1.40 | - | -
UTP:D-fructose-6-phosphate 1-phosphotransferase | UTP + D-fructose-6-phosphate → UDP + D-fructose-1,6-bisphosphate | cytosol | 2.7.1.11 | - | -
UTP:Sedoheptulose 7-phosphate 1-phosphotransferase | UTP + Sedoheptulose7-phosphate → UDP + Sedoheptulose 1,7-bisphosphate | cytosol | 2.7.1.11 | - | -
UDP-N-acetylglucosamine diphosphorylase | UTP + N-Acetyl-D-glucosamine1-phosphate ⇌ PPi + UDP-N-acetyl-D-galactosamine | cytosol | 2.7.7.23 | - | -
UDP-N-acetyl-D-galactosamine pyrophosphohydrolase (periplasm) | H2O + UDP-N-acetyl-D-galactosamine → UMP + N-Acetyl-D-galactosamine 1-phosphate | cytosol | 3.6.1.45 | - | -
UDPMurAc(oyl-L-Ala-D-gamma-Glu-L-Lys-D-Ala-D-Ala):undecaprenyl- | Undecaprenylphosphate + UDP-N-acetylmuramoyl-L-alanyl-D-glutamyl-L-lysyl-D-alanyl-D-alanine ⇌ UMP + N-acetylmuramoyl-L-alanyl-D-glutamyl-L-lysyl-D-alanyl-D-alanine-diphosphoundecaprenol | cytosol | 2.7.8.13 | - | -
ITP:pyruvate O2-phosphotransferase | Phosphoenolpyruvate + IDP → Pyruvate + ITP | cytosol | 2.7.1.40 | - | -
ITP:D-hexose 6-phosphotransferase | D-Glucose + ITP → D-glucose-6-phosphate + IDP | cytosol | 2.7.1.1 | - | -
ITP:D-hexose 6-phosphotransferase | ITP + D-Hexose ⇌ IDP + D-Hexose 6-phosphate | cytosol | 2.7.1.1 | - | -
ITP:D-fructose-6-phosphate 1-phosphotransferase | ITP + D-fructose-6-phosphate → IDP + D-fructose-1,6-bisphosphate | cytosol | 2.7.1.11 | - | -
ITP:D-hexose 6-phosphotransferase | ITP + D-Fructose → D-fructose-6-phosphate + IDP | cytosol | 2.7.1.1 | - | -
Pyrophosphate:D-fructose-6-phosphate 1-phosphotransferase | PPi + D-fructose-6-phosphate → Phosphate + H+ + D-fructose-1,6-bisphosphate | cytosol | 2.7.1.90 | - | -
CTP:D-fructose-6-phosphate 1-phosphotransferase | CTP + D-fructose-6-phosphate → CDP + D-fructose-1,6-bisphosphate | cytosol | 2.7.1.11 | - | -
ITP:D-hexose 6-phosphotransferase | ITP + D-Mannose → IDP + D-mannose-6-phosphate | cytosol | 2.7.1.1 | - | -
ITP:Sedoheptulose 7-phosphate 1-phosphotransferase | ITP + Sedoheptulose7-phosphate → IDP + Sedoheptulose 1,7-bisphosphate | cytosol | 2.7.1.11 | - | -
ITP:D-hexose 6-phosphotransferase | ITP + GLUM → IDP + D-Glucosamine phosphate | cytosol | 2.7.1.1 | - | -
ITP:D-hexose 6-phosphotransferase | ITP + Sorbitol → IDP + Sorbitol 6-phosphate | cytosol | 2.7.1.1 | - | -
CTP:Sedoheptulose 7-phosphate 1-phosphotransferase | CTP + Sedoheptulose7-phosphate → CDP + Sedoheptulose 1,7-bisphosphate | cytosol | 2.7.1.11 | - | -
CTP:N-acylneuraminate cytidylyltransferase | CTP + N-Acylneuraminate → PPi + CMP-N-acylneuraminate | cytosol | 2.7.7.43 | - | -
ribonucleoside-triphosphate reductase (CTP) (flavodoxin) | CTP + flavodoxin (reduced) ⇌ H2O + dCTP + flavodoxin (oxidized) | cytosol | - | - | -
flavodoxin reductase (NADPH) | NADPH + H+ + flavodoxin (oxidized) ⇌ NADP + flavodoxin (reduced) | cytosol | 1.18.1.2 | - | -
ribonucleoside-triphosphate reductase (ATP) (flavodoxin) | ATP + flavodoxin (reduced) ⇌ H2O + dATP + flavodoxin (oxidized) | cytosol | - | - | -
mevalonate kinase (ctp) | CTP + Mevalonic acid → CDP + 5-phosphomevalonate | cytosol | 2.7.1.36 | - | -
phosphopantothenate-cysteine ligase | CTP + L-Cysteine + 4-phosphopantothenate → Phosphate + H+ + CDP + (R)-4'-Phosphopantothenoyl-L-cysteine | cytosol | 6.3.2.5 | - | -
4-hydroxy-benzyl-alcohol dehydrogenase | NAD + 4-Hydroxy-benzylalcohol ⇌ NADH + H+ + p-Hydroxybenzaldehyde | cytosol | - | - | -
S-(5-deoxy-D-ribos-5-yl)-L-homocysteine homocysteine-lyase | H2O + S-Ribosylhomocysteine → D-Ribose + Homocysteine | cytosol | 4.4.1.21 | - | -
citrate hydro-lyase | Citrate ⇌ Isocitrate | cytosol | 4.2.1.3 | - | -
Lactose 6-phosphate galactohydrolase | H2O + Lactose-6-phosphate → Phosphate + H+ + LACT | cytosol | 3.2.1.23 | - | -
Lactose galactohydrolase | H2O + LACT → D-Glucose + Galactose | cytosol | 3.2.1.108, 3.2.1.23 | - | -
xylose isomerase | D-Glucose ⇌ D-Fructose | cytosol | 5.3.1.5 | - | -
ATP:D-fructose 6-phosphotransferase | ATP + D-Fructose → ADP + D-fructose-6-phosphate | cytosol | 2.7.1.1, 2.7.1.4 | - | -
Amylomaltase (maltohexaose) | Maltose + Maltohexaose ⇌ D-Glucose + Maltoheptaose | cytosol | 2.4.1.25 | - | -
Glucokinase | ATP + D-Glucose → ADP + beta-D-Glucose 6-phosphate | cytosol | 2.7.1.2 | - | -
aldose-1-epimerase | beta D-Galactose ⇌ Galactose | cytosol | 5.1.3.3 | - | -
butanoate:NAD+ delta2-oxidoreductase | NADH + H+ + 2-Butenoate → NAD + Butyrate | cytosol | 1.3.1.31 | - | -
Dihydrolipoamide:NAD+ oxidoreductase | NAD + Dihydrolipoamide ⇌ NADH + H+ + Lipoamide | cytosol | 1.8.1.4 | - | -
Isomaltose 6-alpha-D-glucanohydrolase | H2O + Brachiose → 2 D-Glucose | cytosol | 3.2.1.10 | - | -
D-threo-Aldose:NAD+ 1-oxidoreductase | NAD + L-Arabinose ⇌ NADH + H+ + L-Arabinono-1,5-lactone | cytosol | 1.1.1.122 | - | -
Pyrimidine-5'-nucleotide phosphoribo(deoxyribo)hydrolase | H2O + Pyrimidine 5'-nucleotide → 3 H+ + ribose-5-phosphate + Pyrimidine | cytosol | 3.2.2.10 | - | -
D-Sedoheptulose-7-phosphate:thiamin diphosphate | TPP + Sedoheptulose7-phosphate ⇌ ribose-5-phosphate + 2-(1,2-Dihydroxyethyl)-TPP | cytosol | 2.2.1.1 | - | -
D-xylulose-5-phosphate:thiamin diphosphate | TPP + D-Xylulose5-phosphate ⇌ Glyceraldehyde3-phosphate + 2-(1,2-Dihydroxyethyl)-TPP | cytosol | 2.2.1.1, 2.2.1.3 | - | -
ATP:streptomycin 3''-adenylyltransferase | ATP + Streptomycin → PPi + 3''-Adenylylstreptomycin | cytosol | 2.7.7.47 | - | -
Purine nucleoside:orthophosphate ribosyltransferase | Phosphate + H+ + Nebularine ⇌ Purine + Ribose 1-phosphate | cytosol | 2.4.2.1 | - | -
Shikimate:NADP+ 5-oxidoreductase | NADPH + H+ + 5-Dehydroshikimate → NADP + Shikimate | cytosol | 1.1.1.25 | - | -
2-Acyl-sn-glycero-3-phosphocholine acylhydrolase | H2O + 3-Lysolecithin → Carboxylic acid + H+ + Glycerophosphocholine | cytosol | 3.1.1.5 | - | -
ATP:D-hexose 6-phosphotransferase | ATP + D-Hexose → ADP + D-Hexose 6-phosphate | cytosol | 2.7.1.1 | - | -
ATP:D-hexose 6-phosphotransferase | ATP + Sorbitol → ADP + Sorbitol 6-phosphate | cytosol | 2.7.1.1 | - | -
scytalone:NADP+ delta5-oxidoreductase | NADP + Scytalone → NADPH + H+ + 1,3,6,8-Naphthalenetetrol | cytosol | 1.1.1.252 | - | -
2-Propyn-1-al:NAD+ oxidoreductase | H2O + NAD + 2-Propyn-1-al → NADH + 2 H+ + Propynoate | cytosol | 1.2.1.3 | - | -
3'-Ribonucleotide phosphohydrolase | H2O + 3'-Ribonucleotide → Phosphate + H+ + Ribonucleoside | cytosol | 3.1.3.6 | - | -
Vermelone:NADP+ delta5-oxidoreductase | NADP + Vermelone → NADPH + H+ + 1,3,8-Naphthalenertriol | cytosol | 1.1.1.252 | - | -
Nucleoside-2',3'-cyclic-phosphate 3'-nucleotidohydrolase | H2O + 2',3'-Cyclic nucleotide → Nucleoside 3'-phosphate | cytosol | 3.1.4.16 | - | -